Starch and sucrose metabolism in Enterococcus thailandicus F0711D 46
Subsystem of EMBL GEMs Enterococcus thailandicus F0711D 46, a genome-scale metabolic model of Enterococcus thailandicus F0711D 46. It holds 6 reactions and 6 genes.
The model file names no subsystems; reactions are grouped by the subsystem or pathway that their identifiers have in BiGG, VMH, KEGG or MetaCyc, so a group may be only a fragment of its pathway.

1. Beta-glucosidase (BGLA), EC 3.2.1.74
   H2O + Cellobiose → 2 D-Glucose  (cytosol)
   Genes: CK496_RS06730 [WP_067482142_1]

2. Beta-glucoside kinase (BGLK)
   ATP + H2O + Cellobiose → ADP + D-Glucose 6-phosphate + D-Glucose + H+  (cytosol)
   Genes: CK496_RS09225 [WP_067480322_1]

3. Beta-fructofuranosidase (FFSD1r)
   H2O + Alpha,alpha'-Trehalose 6-phosphate → D-Fructose + D-Glucose 6-phosphate  (cytosol)
   Genes: WP_067481568.1

4. Maltose 6  phosphate glucosidase (MAL6PG), EC 3.2.1.122
   H2O + Maltose 6'-phosphate → D-Glucose 6-phosphate + D-Glucose  (cytosol)
   Genes: WP_067481568.1

5. Alpha glucosidase (MALT), EC 3.2.1.20
   H2O + Maltose → 2 D-Glucose  (cytosol)
   Genes: WP_067482074.1 or WP_067482191.1

6. Maltose phosphorylase (MPL), EC 2.4.1.8
   Maltose + Phosphate → D-Glucose + Beta D Glucose 1 phosphate  (cytosol)
   Genes: WP_067481437.1

Genes: CK496_RS06730, CK496_RS09225, WP_067481568.1, WP_067482074.1, WP_067482191.1, WP_067481437.1